Fatty acid elongation - Entamoeba histolytica
KEGG pathway ehi00062
Organism: Entamoeba histolytica (Eukaryotes > Protists > Amoebozoa > Entamoeba)
The steps and any description are KEGG's general ones. This genome's genes are matched to them by orthology.
Class: Metabolism > Lipid metabolism

## Reactions
  Malonyl-CoA + Very-long-chain acyl-CoA => Very-long-chain 3-oxoacyl-CoA. Very-long-chain acyl-CoA + Malonyl-CoA <=> Very-long-chain 3-oxoacyl-CoA + CO2 + CoA (R10825, EC 2.3.1.199). Catalysed by 3-ketoacyl-CoA synthase: 242.t00002 (EHI_158240), 50.t00014 (EHI_092190), 47.t00001 (EHI_009370).
  Very-long-chain 3-oxoacyl-CoA => Very-long-chain (3R)-3-hydroxyacyl-CoA. Very-long-chain (3R)-3-hydroxyacyl-CoA + NADP+ <=> Very-long-chain 3-oxoacyl-CoA + NADPH + H+ (R10826, EC 1.1.1.330). Catalysed by 17beta-estradiol 17-dehydrogenase / very-long-chain 3-oxoacyl-CoA reductase: 127.t00009 (EHI_165070), 18.t00033 (EHI_118210), 256.t00010 (EHI_163540).
  Very-long-chain (3R)-3-hydroxyacyl-CoA => Very-long-chain trans-2,3-dehydroacyl-CoA. Very-long-chain (3R)-3-hydroxyacyl-CoA <=> Very-long-chain trans-2,3-dehydroacyl-CoA + H2O (R10827, EC 4.2.1.134). Catalysed by very-long-chain (3R)-3-hydroxyacyl-CoA dehydratase: 58.t00004 (EHI_110570).
  Very-long-chain trans-2,3-dehydroacyl-CoA => Long-chain acyl-CoA. Very-long-chain acyl-CoA + NADP+ <=> Very-long-chain trans-2,3-dehydroacyl-CoA + NADPH + H+ (R10828, EC 1.3.1.93). Catalysed by very-long-chain enoyl-CoA reductase: 40.t00027 (EHI_076870), 3.t00089 (EHI_045030).

## Modules complete in this genome
  Fatty acid elongation in endoplasmic reticulum (M00415)
